Organism: Colletotrichum sublineola. Proteins placed by automatic annotation (unreviewed entries).

Sub-pathway: (S)-allantoin from urate
Step 1 of 3: factor independent urate hydroxylase (EC 1.7.3.3). Genes: CSUB01_07154 (A0A066Y0E0)
  urate + O2 + H2O = 5-hydroxyisourate + H2O2 [RHEA:21368]

Pathway: urate degradation (purine metabolism) in Colletotrichum sublineola.
